One subsystem of Gut microbiome atlas model msp_0705, a genome-scale metabolic model of unclassified Lachnoclostridium (metagenomic species pangenome msp_0705): 9 reactions.
The model file names no subsystems; reactions are grouped by the subsystem or pathway that their identifiers have in BiGG, VMH, KEGG or MetaCyc, so a group may be only a fragment of its pathway.

- NADH + CO2 + 2-Oxobutyrate <-> NAD + D-erythro-3-Methylmalate in the cytosol. rxn00735 (EC 1.1.1.85), no gene assigned.
- H2O + Citraconate <-> D-erythro-3-Methylmalate in the cytosol. rxn02751, no gene assigned.
- H2O + Acetyl-CoA + 3-Methyl-2-oxobutanoate -> CoA + H+ + 2-Isopropylmalate in the cytosol. 3-Carboxy-3-hydroxy-4-methylpentanoate 3-methyl-2-oxobutanoate-lyase (EC 2.3.3.13, 4.1.3.12), no gene assigned.
- 2-Isopropylmalate <-> H2O + 2-Isopropylmaleate in the cytosol. 2-Isopropylmalate hydro-lyase (EC 4.2.1.33), no gene assigned.
- 3-Isopropylmalate <-> H2O + 2-Isopropylmaleate in the cytosol. 3-Isopropylmalate hydro-lyase (EC 4.2.1.33), no gene assigned.
- D-Citramalate <-> H2O + Citraconate in the cytosol. (R)-2-Methylmalate hydro-lyase (EC 4.2.1.35), no gene assigned.
- NAD + 3-Isopropylmalate <-> NADH + H+ + 2-isopropyl-3-oxosuccinate in the cytosol. 3-Isopropylmalate:NAD+ oxidoreductase (EC 1.1.1.85), no gene assigned.
- 2,3-Dihydroxy-3-methylvalerate -> H2O + 3MOP in the cytosol. (R)-2,3-Dihydroxy-3-methylpentanoate hydro-lyase (EC 4.2.1.9), no gene assigned.
- Pyruvate + H+ + 2-Oxobutyrate -> CO2 + 2-Aceto-2-hydroxybutanoate in the cytosol. 2-aceto-2-hydroxybutanoate synthase (EC 4.1.3.18), no gene assigned.

Subsystem: Valine, leucine and isoleucine biosynthesis